A KEGG organism pathway
Organism: Amphibacillus xylanus (Prokaryotes > Bacteria > Bacilli > Amphibacillus)
The steps and any description are KEGG's general ones. This genome's genes are matched to them by orthology.

## Reactions
  1D-myo-Inositol 3-phosphate => myo-Inositol. 1D-myo-Inositol 3-phosphate + H2O <=> myo-Inositol + Orthophosphate (R01187, EC 3.1.3.25). Catalysed by myo-inositol-1(or 4)-monophosphatase: suhB (AXY_16140).
  Inositol 1-phosphate => myo-Inositol. Inositol 1-phosphate + H2O <=> myo-Inositol + Orthophosphate (R01185, EC 3.1.3.25). Catalysed by myo-inositol-1(or 4)-monophosphatase: suhB.
  Glycerone phosphate => D-Glyceraldehyde 3-phosphate. D-Glyceraldehyde 3-phosphate <=> Glycerone phosphate (R01015, EC 5.3.1.1). Catalysed by triosephosphate isomerase (TIM): tpiA (AXY_18360).
  myo-Inositol 4-phosphate => myo-Inositol. myo-Inositol 4-phosphate + H2O <=> myo-Inositol + Orthophosphate (R01186, EC 3.1.3.25). Catalysed by myo-inositol-1(or 4)-monophosphatase: suhB.
  scyllo-Inositol <=> 2,4,6/3,5-Pentahydroxycyclohexanone. scyllo-Inositol + NADP+ <=> 2,4,6/3,5-Pentahydroxycyclohexanone + NADPH + H+ (R09954, EC 1.1.1.-). Catalysed by scyllo-inositol 2-dehydrogenase (NADP+): AXY_04450.

## Compounds on the reference map, across all species
Acetyl-CoA; D-Glucose 6-phosphate; Glycerone phosphate; D-Glyceraldehyde 3-phosphate; myo-Inositol; D-Glucuronate; 3-Oxopropanoate; D-Tagaturonate; 1,2-Diacyl-sn-glycerol; 2,4,6/3,5-Pentahydroxycyclohexanone; Inositol 1-phosphate; 1-Phosphatidyl-D-myo-inositol; Phytic acid; 1D-myo-Inositol 1,4-bisphosphate; 1D-myo-Inositol 1,3,4-trisphosphate; D-myo-Inositol 1,4,5-trisphosphate; 1D-myo-Inositol 1,3,4,5-tetrakisphosphate; 1-Phosphatidyl-1D-myo-inositol 4-phosphate; 1D-myo-Inositol 1,3,4,5,6-pentakisphosphate; myo-Inositol 4-phosphate; D-Bornesitol; L-Bornesitol; 1D-myo-Inositol 3-phosphate; D-myo-Inositol 1,3-bisphosphate; D-myo-Inositol 3,4-bisphosphate; 3D-3,5/4-Trihydroxycyclohexane-1,2-dione; 1D-myo-Inositol 1,3,4,6-tetrakisphosphate; 1D-myo-Inositol 3,4,5,6-tetrakisphosphate; 1-Phosphatidyl-1D-myo-inositol 3-phosphate; D-myo-Inositol 1,2,4,5,6-pentakisphosphate; Inositol 1,2,3,5,6-pentakisphosphate; 1-Phosphatidyl-D-myo-inositol 4,5-bisphosphate; Phosphatidylinositol-3,4,5-trisphosphate; scyllo-Inositol; 2-Deoxy-5-keto-D-gluconic acid; 2-Deoxy-5-keto-D-gluconic acid 6-phosphate; 1-Phosphatidyl-1D-myo-inositol 3,4-bisphosphate; 1D-myo-Inositol 1,4,5,6-tetrakisphosphate; 1-Phosphatidyl-1D-myo-inositol 3,5-bisphosphate; 1-Phosphatidyl-1D-myo-inositol 5-phosphate; 5-Deoxy-D-glucuronate; CDP-1L-myo-inositol; Bis(1L-myo-inositol)-3,1'-phosphate 1-phosphate; 1D-chiro-Inositol; 1-Keto-D-chiro-inositol; 3-Dehydro-scyllo-inosose; 5-Dehydro-L-gluconate

Name of this pathway: Inositol phosphate metabolism - Amphibacillus xylanus
KEGG pathway axl00562
Class: Metabolism > Carbohydrate metabolism

## Related pathways
  Glycolysis / Gluconeogenesis; Citrate cycle (TCA cycle); Pentose and glucuronate interconversions; Glycerophospholipid metabolism
